# Riboflavin metabolism - Mahella australiensis
KEGG pathway mas00740
Organism: Mahella australiensis (Prokaryotes > Bacteria > Clostridia > Mahella)
The steps and any description are KEGG's general ones. This genome's genes are matched to them by orthology.
Class: Metabolism > Metabolism of cofactors and vitamins

Riboflavin biosynthesis, plants and bacteria, GTP => riboflavin/FMN/FAD (module M00125, partly present):
(1) GTP => 2,5-Diamino-6-(5-phospho-D-ribosylamino)pyrimidin-4(3H)-one. GTP + 4 H2O <=> Formate + 2,5-Diamino-6-(5-phospho-D-ribosylamino)pyrimidin-4(3H)-one + 2 Orthophosphate (R00425, EC 3.5.4.25). Catalysed by 3,4-dihydroxy 2-butanone 4-phosphate synthase / GTP cyclohydrolase II: Mahau_1519.
(2) 2,5-Diamino-6-(5-phospho-D-ribosylamino)pyrimidin-4(3H)-one => 5-Amino-6-(5'-phosphoribosylamino)uracil. 2,5-Diamino-6-(5-phospho-D-ribosylamino)pyrimidin-4(3H)-one + H2O <=> 5-Amino-6-(5'-phosphoribosylamino)uracil + Ammonia (R03459, EC 3.5.4.26). Catalysed by diaminohydroxyphosphoribosylaminopyrimidine deaminase / 5-amino-6-(5-phosphoribosylamino)uracil reductase: Mahau_1521.
(3) 5-Amino-6-(5'-phosphoribosylamino)uracil => 5-Amino-6-(5'-phospho-D-ribitylamino)uracil. 5-Amino-6-(5'-phospho-D-ribitylamino)uracil + NADP+ <=> 5-Amino-6-(5'-phosphoribosylamino)uracil + NADPH + H+ (R03458, EC 1.1.1.193). Catalysed by diaminohydroxyphosphoribosylaminopyrimidine deaminase / 5-amino-6-(5-phosphoribosylamino)uracil reductase: Mahau_1521.
(4) 5-Amino-6-(5'-phospho-D-ribitylamino)uracil => 5-Amino-6-(1-D-ribitylamino)uracil. Reaction R07280. No gene is listed for this step.
(5) New starting compound: D-Ribulose 5-phosphate => L-3,4-Dihydroxybutan-2-one 4-phosphate. D-Ribulose 5-phosphate <=> L-3,4-Dihydroxybutan-2-one 4-phosphate + Formate (R07281, EC 4.1.99.12). Catalysed by 3,4-dihydroxy 2-butanone 4-phosphate synthase / GTP cyclohydrolase II: Mahau_1519.
(6) 5-Amino-6-(1-D-ribitylamino)uracil + L-3,4-Dihydroxybutan-2-one 4-phosphate => 6,7-Dimethyl-8-(D-ribityl)lumazine. 5-Amino-6-(1-D-ribitylamino)uracil + L-3,4-Dihydroxybutan-2-one 4-phosphate <=> 6,7-Dimethyl-8-(D-ribityl)lumazine + 2 H2O + Orthophosphate (R04457, EC 2.5.1.78). Catalysed by 6,7-dimethyl-8-ribityllumazine synthase: Mahau_1518.
(7) 6,7-Dimethyl-8-(D-ribityl)lumazine => Riboflavin. 2 6,7-Dimethyl-8-(D-ribityl)lumazine <=> Riboflavin + 5-Amino-6-(1-D-ribitylamino)uracil (R00066, EC 2.5.1.9). Catalysed by riboflavin synthase: Mahau_1520.
(8) Riboflavin => FMN. ATP + Riboflavin <=> ADP + FMN (R00549, EC 2.7.1.26). Catalysed by riboflavin kinase / FMN adenylyltransferase: Mahau_1039.
(9) FMN => FAD. ATP + FMN <=> Diphosphate + FAD (R00161, EC 2.7.7.2). Catalysed by riboflavin kinase / FMN adenylyltransferase: Mahau_1039.

Further reactions:
  Dimethylallyl phosphate + Reduced FMN => Prenylated FMNH2. Dimethylallyl phosphate + Reduced FMN <=> Prenylated FMNH2 + Orthophosphate (R11225, EC 2.5.1.129). Catalysed by flavin prenyltransferase: Mahau_2236.
  Dimethylallyl diphosphate => Dimethylallyl phosphate. Dimethylallyl diphosphate + H2O <=> Dimethylallyl phosphate + Orthophosphate (R12896, EC 3.6.1.-). Catalysed by ADP-ribose diphosphatase: Mahau_1455.
  Prenol => Dimethylallyl phosphate. Prenol + ATP <=> Dimethylallyl phosphate + ADP (R12897, EC 2.7.1.-). Catalysed by hydroxyethylthiazole kinase: Mahau_2045.
